# Protein biosynthesis > ribosome biogenesis > small ribosomal subunit (SSU) > SSU processome > pre-40S ribosomal subunit nuclear assembly > assembly factor (UTP7)

Organism: Phyllostachys edulis
Source: MapMan bin assignment (PLAZA 5.0)

Genes assigned to this bin (3):
- PH02Gene19438
- PH02Gene39622
- PH02Gene48295

Identifier: 17.1.3.2.1.10
Parent bin: Protein biosynthesis > ribosome biogenesis > small ribosomal subunit (SSU) > SSU processome > pre-40S ribosomal subunit nuclear assembly
